# misc > cytochrome P450;misc > misc2;hormone metabolism > auxin > signal transduction

Organism: Chlamydomonas reinhardtii
Source: MapMan bin assignment (MapMan 3, JGI v5.5)

Genes assigned to this bin (2):
- CHLRE_16g648200v5 (uncharacterized protein)
- CHLRE_14g626400v5 (uncharacterized protein)

Parent bin: misc > cytochrome P450;misc > misc2;hormone metabolism > auxin
